Organism: Caballeronia hypogeia. Proteins placed by automatic annotation (unreviewed entries).

Sub-pathway: D-alanine from L-alanine
Step 1 of 1: alanine racemase (EC 5.1.1.1). Genes: AWB79_03351 (A0A158BA34), AWB79_05794 (A0A158CQH0)
  L-alanine = D-alanine [RHEA:20249]

Pathway: D-alanine biosynthesis (amino-acid biosynthesis) in Caballeronia hypogeia.
